Organism: Micromonospora violae. Proteins placed by automatic annotation (unreviewed entries).

Sub-pathway: N-formimidoyl-L-glutamate from L-histidine
Step 1 of 3: histidine ammonia-lyase (EC 4.3.1.3). Genes: EV382_6227 (A0A4Q7USJ0)
  L-histidine = trans-urocanate + NH4(+) [RHEA:21232]
Step 2 of 3: urocanate hydratase (EC 4.2.1.49). Genes: hutU (EV382_6231, A0A4Q7UMN0)
  4-imidazolone-5-propanoate = trans-urocanate + H2O [RHEA:13101]
Step 3 of 3: imidazolonepropionase (EC 3.5.2.7). Genes: hutI (EV382_6228, A0A4Q7UPG1)
  4-imidazolone-5-propanoate + H2O = N-formimidoyl-L-glutamate [RHEA:23660]

Pathway: L-histidine degradation into L-glutamate (amino-acid degradation) in Micromonospora violae.
